Organism: Miscanthus sinensis
Source: MapMan bin assignment (PLAZA 5.0)

Genes assigned to this bin (5):
Misin05G184100, Misin06G185200, Misin06G185100, Misin05G184000, Misin18G174200

MapMan bin: Cell wall organisation > cell wall hydroxycinnamic acids > hydroxycinnamaldehyde dehydrogenase
Identifier: 21.5.1
Parent bin: Cell wall organisation > cell wall hydroxycinnamic acids
